Organism: Fusarium euwallaceae. Proteins placed by automatic annotation (unreviewed entries).

Sub-pathway: dehydro-D-arabinono-1,4-lactone from D-arabinose
Step 2 of 2: D-arabinono-1,4-lactone oxidase (EC 1.1.3.37). Genes: BHE90_010662 (A0A430LGL5)
  D-arabinono-1,4-lactone + O2 = dehydro-D-arabinono-1,4-lactone + H2O2 + H(+) [RHEA:23756]

Pathway: D-erythroascorbate biosynthesis (cofactor biosynthesis) in Fusarium euwallaceae.
